A KEGG organism pathway
Organism: Bartonella sp. 1-1C (Prokaryotes > Bacteria > Alphaproteobacteria > Bartonella)
Derived from the reference map by orthology, which does not show that the pathway is active here.

## Genes
- B11Cv2_006450: exonuclease RecJ [K07462; EC 3.1.-.-]
- B11Cv2_000920: single-strand DNA-binding protein [K03111]
- B11Cv2_003770: single-strand binding protein [K03111]
- B11Cv2_007040: single-strand binding protein [K03111]
- B11Cv2_000040: DNA replication and repair protein RecF [K03629]
- B11Cv2_008150: DNA replication and repair protein RecO [K03584]
- B11Cv2_000420: DNA replication and repair protein RecR [K06187]
- B11Cv2_004460: RecA protein [K03553]
- B11Cv2_013100: DNA polymerase I [K02335; EC 2.7.7.7]
- B11Cv2_011670: Holliday junction DNA helicase subunit RuvA [K03550]
- B11Cv2_011680: Holliday junction DNA helicase subunit RuvB [K03551; EC 5.6.2.4]
- B11Cv2_003850: Holliday junction resolvasome RuvABC endonuclease subunit [K01159; EC 3.1.21.10]
- B11Cv2_011650: Holliday junction endonuclease RuvC [K01159; EC 3.1.21.10]
- B11Cv2_006810: ATP-dependent DNA helicase RecG [K03655; EC 5.6.2.4]
- B11Cv2_006800: DNA polymerase III, alpha subunit [K02337; EC 2.7.7.7]
- B11Cv2_000030: DNA polymerase III, beta subunit [K02338; EC 2.7.7.7]
- B11Cv2_000440: DNA polymerase-3 subunit gamma/tau [K02343; EC 2.7.7.7]
- B11Cv2_012660: DNA polymerase III, delta subunit [K02340; EC 2.7.7.7]
- B11Cv2_006370: DNA polymerase III, delta prime subunit [K02341; EC 2.7.7.7]
- B11Cv2_013090: DNA polymerase III, epsilon subunit [K02342; EC 2.7.7.7]
- B11Cv2_007810: DNA polymerase III, chi subunit [K02339; EC 2.7.7.7]
- B11Cv2_012030: replication restart DNA helicase PriA [K04066; EC 5.6.2.4]

Name of this pathway: Homologous recombination - Bartonella sp. 1-1C
KEGG pathway baro03440
Class: Genetic Information Processing > Replication and repair

Homologous recombination (HR) is essential for the accurate repair of DNA double-strand breaks (DSBs), potentially lethal lesions. HR takes place in the late S-G2 phase of the cell cycle and involves the generation of a single-stranded region of DNA, followed by strand invasion, formation of a Holliday junction, DNA synthesis using the intact strand as a template, branch migration and resolution. It is investigated that RecA/Rad51 family proteins play a central role. The breast cancer susceptibility protein Brca2 and the RecQ helicase BLM (Bloom syndrome mutated) are tumor suppressors that maintain genome integrity, at least in part, through HR.
